Lipopolysaccharide Biosynthesis / Recycling in Marinobacterium rhizophilum DSM 18822
Subsystem of EMBL GEMs Marinobacterium rhizophilum DSM 18822, a genome-scale metabolic model of Marinobacterium rhizophilum DSM 18822. It holds 21 reactions and 15 genes.
The model file names no subsystems; reactions are grouped by the subsystem or pathway that their identifiers have in BiGG, VMH, KEGG or MetaCyc, so a group may be only a fragment of its pathway.

reaction | equation | compartment | EC | gene rule | PMID
3-deoxy -D-manno-octulosonic -acid 8-phosphate synthase | D-Arabinose 5-phosphate + H2O + Phosphoenolpyruvate -> 3-Deoxy-D-manno-octulosonate 8-phosphate + Phosphate | cytosol | 2.5.1.55 | WP_020682286.1 | -
3-deoxy-manno-octulosonate-8-phosphatase | H2O + 3-Deoxy-D-manno-octulosonate 8-phosphate -> 3-Deoxy-D-manno-2-octulosonate + Phosphate | cytosol | 3.1.3.45 | WP_020683107.1 | -
3-deoxy-manno-octulosonate cytidylyltransferase | CTP + 3-Deoxy-D-manno-2-octulosonate -> CMP-3-deoxy-D-manno-octulosonate + Diphosphate | cytosol | 2.7.7.38 | WP_020679733.1 | -
3-deoxy-D-manno-octulosonic acid transferase | CMP-3-deoxy-D-manno-octulosonate + 2,3,2'3'-Tetrakis(beta-hydroxymyristoyl)-D-glucosaminyl-1,6-beta-D-glucosamine 1,4'-bisphosphate -> CMP + H+ + KDO-lipid IV(A) | cytosol | 2.4.99.12 | WP_020679325.1 | -
3-deoxy-D-manno-octulosonic acid transferase | CMP-3-deoxy-D-manno-octulosonate + KDO-lipid IV(A) -> CMP + H+ + KDO(2)-lipid IV(A) | cytosol | 2.4.99.13 | WP_020679325.1 | -
Endotoxin Synthesis (lauroyl transferase) | Dodecanoyl-ACP (n-C12:0ACP) + KDO(2)-lipid IV(A) -> Acyl carrier protein + KDO(2)-lipid IV(A) with laurate | cytosol | 2.3.1.241 | WP_026291385.1 | -
UDP-N-acetylglucosamine acyltransferase | (R)-3-Hydroxytetradecanoyl-[acyl-carrier protein] + UDP-N-acetyl-D-glucosamine <-> Acyl carrier protein + UDP-3-O-(3-hydroxytetradecanoyl)-N-acetylglucosamine | cytosol | 2.3.1.129 | WP_020681902.1 or (WP_020681520.1 and WP_020681902.1) | -
UDP-3-O-acetylglucosamine deacetylase | H2O + UDP-3-O-(3-hydroxytetradecanoyl)-N-acetylglucosamine -> Acetate + UDP-3-O-(3-hydroxytetradecanoyl)-D-glucosamine | cytosol | 3.5.1.108 | WP_020683272.1 | -
UDP-3-O-(3-hydroxymyristoyl)glucosamine acyltransferase | (R)-3-Hydroxytetradecanoyl-[acyl-carrier protein] + UDP-3-O-(3-hydroxytetradecanoyl)-D-glucosamine -> Acyl carrier protein + H+ + UDP-2,3-bis(3-hydroxytetradecanoyl)glucosamine | cytosol | 2.3.1.191 | WP_020681904.1 | -
Lipid A disaccaride synthase | 2,3-Bis(3-hydroxytetradecanoyl)-beta-D-glucosaminyl 1-phosphate + UDP-2,3-bis(3-hydroxytetradecanoyl)glucosamine -> H+ + Lipid A Disaccharide + UDP | cytosol | 2.4.1.182 | WP_020681901.1 | -
Tetraacyldisaccharide 4'kinase | ATP + Lipid A Disaccharide -> ADP + H+ + 2,3,2'3'-Tetrakis(beta-hydroxymyristoyl)-D-glucosaminyl-1,6-beta-D-glucosamine 1,4'-bisphosphate | cytosol | 2.7.1.130 | WP_020679735.1 | -
UDP-sugar hydrolase | H2O + UDP-2,3-bis(3-hydroxytetradecanoyl)glucosamine -> 2 H+ + 2,3-Bis(3-hydroxytetradecanoyl)-beta-D-glucosaminyl 1-phosphate + UMP | cytosol | 3.6.1.54 | WP_020681386.1 | -
Endotoxin Synthesis (myristoyl transferase) | KDO(2)-lipid IV(A) with laurate + Myristoyl-ACP (n-C14:0ACP) -> Acyl carrier protein + KDO(2)-lipid (A) | cytosol | 2.3.1.243 | - | -
Lipid A transport via ABC system (periplasm) | ATP [cytosol] + H2O [cytosol] + KDO(2)-lipid (A) [cytosol] -> ADP [cytosol] + H+ [cytosol] + Phosphate [cytosol] + KDO(2)-lipid (A) [periplasm] | several | - | WP_020679333.1 or WP_020680458.1 | -
Phosphoethanolamine transferase (c-C16:1) | KDO(2)-lipid (A) + Phosphatidylethanolamine (dihexadec-9enoyl, n-C16:1) -> 1,2-Diacyl-sn-glycerol (dihexadec-9-enoyl, n-C16:1) + Phosphoethanolamine KDO(2)-lipid (A) | periplasm | - | WP_020679945.1 | -
Phosphoethanolamine lipid A transport via vector (periplasm to extracellular) | Phosphoethanolamine KDO(2)-lipid (A) [periplasm] -> Phosphoethanolamine KDO(2)-lipid (A) [extracellular space] | several | - | - | -
Phosphoethanolamine transferase (c-C16:1) | KDO(2)-lipid (A) + Phosphatidylethanolamine (dioctadec-11-enoyl, n-C18:1) -> 1,2-Diacyl-sn-glycerol (dioctadec-11-enoyl, n-C18:1) + Phosphoethanolamine KDO(2)-lipid (A) | periplasm | - | WP_020679945.1 | -
Endotoxin Synthesis (palmitoleoyl ACP) | Cis-hexadec-9-enoyl-[acyl-carrier protein] (n-C16:1) + KDO(2)-lipid IV(A) -> Acyl carrier protein + KDO(2)-lipid IV(A) with palmitoleoyl | cytosol | - | WP_026291385.1 | -
Endotoxin Synthesis (myristoyl transferase) | KDO(2)-lipid IV(A) with palmitoleoyl + Myristoyl-ACP (n-C14:0ACP) -> Acyl carrier protein + Cold adapted KDO(2)-lipid (A) | cytosol | - | - | -
Lipid (cold) A transport via ABC system (periplasm) | ATP [cytosol] + H2O [cytosol] + Cold adapted KDO(2)-lipid (A) [cytosol] -> ADP [cytosol] + H+ [cytosol] + Phosphate [cytosol] + Cold adapted KDO(2)-lipid (A) [periplasm] | several | - | WP_020679333.1 or WP_020680458.1 | -
Cold lipid A transport via vector (periplasm to extracellular) | Cold adapted KDO(2)-lipid (A) [periplasm] -> Cold adapted KDO(2)-lipid (A) [extracellular space] | several | - | - | -

Genes: WP_026291385.1, WP_020679733.1, WP_020683107.1, WP_020682286.1, WP_020679333.1, WP_020680458.1, WP_020681901.1, WP_020679325.1, WP_020679945.1, WP_020679735.1, WP_020681904.1, WP_020681902.1, WP_020681520.1, WP_020683272.1, WP_020681386.1